EMBL GEMs Methylobacterium gossipiicola Gh 105: Inorganic Ion Transport and Metabolism
Organism: Methylobacterium gossipiicola Gh 105
47 reactions and 37 genes.
The model file names no subsystems; reactions are grouped by the subsystem or pathway that their identifiers have in BiGG, VMH, KEGG or MetaCyc, so a group may be only a fragment of its pathway.

1. Arsenate reductase, EC 1.20.4.1
   Arsenate + 2 Reduced glutathione -> Arsenite + Oxidized glutathione + H2O  (cytosol)

2. Chloride transport out via proton antiport (2:1) (periplasm)
   H+ [cytosol] + 2 Chloride [periplasm] -> 2 Chloride [cytosol] + H+ [periplasm]
   Genes: WP_091971246.1 or WP_091974908.1

3. Cuprous Oxidase (Cu+1), EC 1.16.3
   4 Cu+ + 4 H+ + O2 -> 4 Cu2+ + 2 H2O  (periplasm)
   Genes: WP_091968309.1

4. Copper transport in via permease (no H+)
   Cu2+ [periplasm] -> Cu2+ [cytosol]

5. Copper (Cu+2) ABC transporter (periplasm), EC 3.6.3.4
   ATP [cytosol] + Cu2+ [cytosol] + H2O [cytosol] -> ADP [cytosol] + H+ [cytosol] + Phosphate [cytosol] + Cu2+ [periplasm]
   Genes: WP_056355056.1 or WP_091967944.1

6. FMNH2-dependent monooxygenase, EC 1.14.14.5
   Reduced FMN + Isethionic acid + O2 -> FMN + Glycolaldehyde + H+ + H2O + Sulfite  (cytosol)
   Genes: WP_091971524.1

7. FMNH2-dependent monooxygenase (methanesulfonate), EC 1.14.14.5
   Reduced FMN + Methanesulfonate + O2 -> Formaldehyde + FMN + H+ + H2O + Sulfite  (cytosol)
   Genes: WP_091971524.1

8. FMNH2-dependent monooxygenase (ethanesulfonate)
   Ethanesulfonate + Reduced FMN + O2 -> Acetaldehyde + FMN + H+ + H2O + Sulfite  (cytosol)
   Genes: WP_091971524.1

9. FMNH2-dependent monooxygenase (butanesulfonate), EC 1.14.14.5
   Butanesulfonate + Reduced FMN + O2 -> Butanal + FMN + H+ + H2O + Sulfite  (cytosol)
   Genes: WP_091971524.1

10. FMNH2-dependent monooxygenase (sulfoacetate)
   Reduced FMN + O2 + Sulfoacetate -> FMN + Glyoxylate + H+ + H2O + Sulfite  (cytosol)
   Genes: WP_091971524.1

11. Fe-enterobactin transport via ABC system (periplasm), EC 3.6.3.34
   ATP [cytosol] + H2O [cytosol] + Fe-enterobactin [periplasm] -> ADP [cytosol] + Fe-enterobactin [cytosol] + H+ [cytosol] + Phosphate [cytosol]

12. Fe-enterobactin reduction (Fe(III)-unloading)
   FADH2 + 2 Fe-enterobactin -> 2 Enterochelin + FAD + 2 Fe2+ + 2 H+  (cytosol)

13. Iron (Fe+2) transport out via proton antiport (periplasm)
   Fe2+ [cytosol] + H+ [periplasm] -> H+ [cytosol] + Fe2+ [periplasm]
   Genes: WP_091970547.1

14. Iron (II) transport via ABC system (periplasm)
   ATP [cytosol] + H2O [cytosol] + Fe2+ [periplasm] -> ADP [cytosol] + Fe2+ [cytosol] + H+ [cytosol] + Phosphate [cytosol]
   Genes: WP_091968412.1

15. Ferroxidase, EC 1.16.3.1
   4 Fe2+ + 4 H+ + O2 -> 4 Fe3+ + 2 H2O  (periplasm)
   Genes: WP_091968309.1

16. Iron (III) transport via ABC system (periplasm to cytoplasm), EC 3.6.3.30
   ATP [cytosol] + H2O [cytosol] + Fe3+ [periplasm] -> ADP [cytosol] + Fe3+ [cytosol] + H+ [cytosol] + Phosphate [cytosol]
   Genes: WP_091972652.1 and WP_091972654.1 and WP_091972784.1

17. Enterochelin transport (secretion periplasm)
   Enterochelin [periplasm] + H+ [periplasm] -> H+ [cytosol] + Enterochelin [extracellular space]
   Genes: WP_091973149.1 or WP_091974809.1

18. Mercury (Hg+2) ABC transporter (periplasm)
   ATP [cytosol] + H2O [cytosol] + Hg2+ [cytosol] -> ADP [cytosol] + H+ [cytosol] + Phosphate [cytosol] + Hg2+ [periplasm]
   Genes: WP_056355056.1

19. Mercury (Hg+2) transport out via proton antiport (periplasm)
   Hg2+ [cytosol] + H+ [periplasm] -> H+ [cytosol] + Hg2+ [periplasm]
   Genes: WP_091970547.1

20. Magnesium (+2) transport in via diffusion
   Magnesium [periplasm] -> Magnesium [cytosol]
   Genes: WP_091970588.1

21. Magnesium (Mg+2) ABC transporter (ubtake, periplasm), EC 3.6.3.2
   ATP [cytosol] + H2O [cytosol] + Magnesium [periplasm] -> ADP [cytosol] + H+ [cytosol] + Magnesium [cytosol] + Phosphate [cytosol]
   Genes: WP_091968940.1 or WP_091970036.1

22. Manganese (Mn+2) transport out via proton antiport (periplasm)
   Mn2+ [cytosol] + H+ [periplasm] -> H+ [cytosol] + Mn2+ [periplasm]
   Genes: WP_056355113.1 or WP_091970547.1

23. Molybdate transport via ABC system (periplasm), EC 3.6.3.29
   ATP [cytosol] + H2O [cytosol] + Molybdate [periplasm] -> ADP [cytosol] + H+ [cytosol] + Molybdate [cytosol] + Phosphate [cytosol]
   Genes: (WP_091972769.1 and WP_091975385.1 and WP_091975386.1) or (WP_091971480.1 and WP_091971482.1 and WP_091971484.1 and WP_091971486.1)

24. Sodium proton antiporter (H:NA is 2) (periplasm)
   Sodium [cytosol] + 2 H+ [periplasm] -> 2 H+ [cytosol] + Sodium [periplasm]
   Genes: WP_091969281.1

25. Sodium transport out via proton antiport (cytoplasm to periplasm)
   Sodium [cytosol] + H+ [periplasm] -> H+ [cytosol] + Sodium [periplasm]
   Genes: WP_091970099.1

26. Ammonia reversible transport (periplasm)
   Ammonium [periplasm] <-> Ammonium [cytosol]
   Genes: WP_091974304.1 (can also be spontaneous)

27. O2 transport via diffusion (periplasm)
   O2 [periplasm] <-> O2 [cytosol]
   Genes: none (spontaneous)

28. Phosphate transport via ABC system (uptake, periplasm), EC 3.6.3.27
   ATP [cytosol] + H2O [cytosol] + Phosphate [periplasm] -> ADP [cytosol] + H+ [cytosol] + 2 Phosphate [cytosol]
   Genes: WP_091973149.1 and WP_091973151.1 and WP_091973154.1 and WP_091973157.1

29. Salmochelin S4 Fe III transport via ABC system periplasm
   ATP [cytosol] + H2O [cytosol] + Salmochelin-S4-Fe-III [periplasm] -> ADP [cytosol] + H+ [cytosol] + Phosphate [cytosol] + Salmochelin-S4-Fe-III [cytosol]

30. Salmochelin S4 Fe III reduction Fe III unloading
   FADH2 + 2 Salmochelin-S4-Fe-III -> FAD + 2 Fe2+ + 2 H+ + 2 Salmochelin-S4  (cytosol)

31. Salmochelin S4 transport secretion periplasm
   H+ [periplasm] + Salmochelin-S4 [periplasm] -> H+ [cytosol] + Salmochelin-S4 [extracellular space]

32. Sulfate transport via ABC system (periplasm), EC 3.6.3.25
   ATP [cytosol] + H2O [cytosol] + Sulfate [periplasm] -> ADP [cytosol] + H+ [cytosol] + Phosphate [cytosol] + Sulfate [cytosol]
   Genes: (WP_091972769.1 and WP_091975385.1 and WP_091975386.1) or (WP_091971480.1 and WP_091971482.1 and WP_091971484.1 and WP_091971486.1)

33. Thiosulfate transport via ABC system (periplasm), EC 3.6.3.25
   ATP [cytosol] + H2O [cytosol] + Thiosulfate [periplasm] -> ADP [cytosol] + H+ [cytosol] + Phosphate [cytosol] + Thiosulfate [cytosol]
   Genes: WP_091971480.1 and WP_091971482.1 and WP_091971484.1 and WP_091971486.1

34. Zinc (Zn+2) ABC transporter, efflux (periplasm), EC 3.6.3.5
   ATP [cytosol] + H2O [cytosol] + Zinc [cytosol] -> ADP [cytosol] + H+ [cytosol] + Phosphate [cytosol] + Zinc [periplasm]
   Genes: WP_056355056.1

35. Zinc (Zn+2) transport out via proton antiport (periplasm)
   Zinc [cytosol] + H+ [periplasm] -> H+ [cytosol] + Zinc [periplasm]
   Genes: WP_056355113.1 or WP_091970547.1

36. Cadmium (Cd+2) ABC transporter (periplasm), EC 3.6.3.46
   ATP [cytosol] + Cadmium [cytosol] + H2O [cytosol] -> ADP [cytosol] + H+ [cytosol] + Phosphate [cytosol] + Cadmium [periplasm]
   Genes: WP_056355056.1

37. Cadmium (+2) transport in via permease (no H+)
   Cadmium [periplasm] -> Cadmium [cytosol]

38. Cadmium (Cd+2) transport out via proton antiport (periplasm)
   Cadmium [cytosol] + H+ [periplasm] -> H+ [cytosol] + Cadmium [periplasm]
   Genes: WP_056355113.1 or WP_091970547.1

39. Cobalt (Co+2) ABC transporter (periplasm)
   ATP [cytosol] + Co2+ [cytosol] + H2O [cytosol] -> ADP [cytosol] + H+ [cytosol] + Phosphate [cytosol] + Co2+ [periplasm]
   Genes: WP_056355056.1

40. Cobalt transport in via permease (no H+)
   Co2+ [periplasm] -> Co2+ [cytosol]
   Genes: WP_091970588.1

41. Cobalt (Co+2) transport out via proton antiport (periplasm)
   Co2+ [cytosol] + H+ [periplasm] -> H+ [cytosol] + Co2+ [periplasm]
   Genes: WP_056355113.1 or WP_091970547.1

42. Potassium ABC transporter (periplasm), EC 3.6.3.12
   ATP [cytosol] + H2O [cytosol] + Potassium [periplasm] -> ADP [cytosol] + H+ [cytosol] + Potassium [cytosol] + Phosphate [cytosol]
   Genes: WP_091973018.1 and WP_091973021.1 and WP_091973026.1

43. Potassium transport out via proton antiport (periplasm)
   Potassium [cytosol] + H+ [periplasm] -> H+ [cytosol] + Potassium [periplasm]
   Genes: WP_091968287.1 or WP_091970099.1 or WP_091974496.1

44. Potassium transport in via proton symport (periplasm)
   H+ [periplasm] + Potassium [periplasm] -> H+ [cytosol] + Potassium [cytosol]
   Genes: WP_091971568.1 or WP_091975418.1

45. Nickle (Ni+2) ABC transporter (periplasm), EC 3.6.3.24
   ATP [cytosol] + H2O [cytosol] + Nickel [cytosol] -> ADP [cytosol] + H+ [cytosol] + Phosphate [cytosol] + Nickel [periplasm]
   Genes: WP_056355056.1

46. Nickel (+2) transport in via permease (no H+)
   Nickel [periplasm] -> Nickel [cytosol]
   Genes: WP_091970588.1

47. Nickle (Ni+2) transport out via proton antiport (periplasm)
   Nickel [cytosol] + H+ [periplasm] -> H+ [cytosol] + Nickel [periplasm]
   Genes: WP_056355113.1 or WP_091970547.1

Genes: WP_056355056.1, WP_056355113.1, WP_091970547.1, WP_091971246.1, WP_091974908.1, WP_091970588.1, WP_091968309.1, WP_091967944.1, WP_091971524.1, WP_091968412.1, WP_091972652.1, WP_091972654.1, WP_091972784.1, WP_091973149.1, WP_091974809.1, WP_091973018.1, WP_091973021.1, WP_091973026.1, WP_091971568.1, WP_091975418.1, WP_091968287.1, WP_091970099.1, WP_091974496.1, WP_091968940.1, WP_091970036.1, WP_091972769.1, WP_091975385.1, WP_091975386.1, WP_091971480.1, WP_091971482.1, WP_091971484.1, WP_091971486.1, WP_091969281.1, WP_091974304.1, WP_091973151.1, WP_091973154.1, WP_091973157.1